MapMan bin: Multi-process regulation > pyrophosphate homeostasis
Species: Beta vulgaris
Database: MapMan bin assignment (PLAZA 5.0)
Identifier: 27.6
Parent bin: Multi-process regulation
Child terms with annotated genes: Multi-process regulation > pyrophosphate homeostasis > cytosolic pyrophosphatase (3); Multi-process regulation > pyrophosphate homeostasis > plastidial pyrophosphatase (1); Multi-process regulation > pyrophosphate homeostasis > proton-translocating pyrophosphatase (VHP1) (2)

Multi-process regulation > pyrophosphate homeostasis > cytosolic pyrophosphatase (3):
EL10Ac5g12395, EL10Ac6g15535, EL10Ac1g00163

Multi-process regulation > pyrophosphate homeostasis > plastidial pyrophosphatase (1):
EL10Ac1g01584

Multi-process regulation > pyrophosphate homeostasis > proton-translocating pyrophosphatase (VHP1) (2):
EL10Ac8g18775 EL10Ac9g21896
